One subsystem of Gut microbiome atlas model msp_1435, a genome-scale metabolic model of unclassified Clostridiales 2 (metagenomic species pangenome msp_1435): 8 reactions.
The model file names no subsystems; reactions are grouped by the subsystem or pathway that their identifiers have in BiGG, VMH, KEGG or MetaCyc, so a group may be only a fragment of its pathway.

1. Glycerol:NAD+ oxidoreductase, EC 1.1.1.1, 1.1.1.2, 1.1.1.21, 1.1.1.72
   NADH + H+ + D-Glyceraldehyde → NAD + Glycerol  (cytosol)

2. Glycerol:NADP+ oxidoreductase, EC 1.1.1.1, 1.1.1.2, 1.1.1.21, 1.1.1.72
   NADPH + H+ + D-Glyceraldehyde → NADP + Glycerol  (cytosol)

3. acyl-CoA:sn-glycerol-3-phosphate 1-O-acyltransferase, EC 2.3.1.15
   Glycerol-3-phosphate + Acyl-CoA → CoA + 1-Acyl-sn-glycerol 3-phosphate  (cytosol)

4. 1-acylglycerol-3-phosphate O-acyltransferase, EC 2.3.1.51
   1-Acyl-sn-glycerol 3-phosphate + Acyl-CoA → CoA + 1,2-diacyl-sn-glycerol 3-phosphate  (cytosol)

5. 1,2-Diacyl-sn-glycerol acylhydrolase, EC 3.1.1.3, 3.1.1.79
   H2O + 1,2-Diacyl-sn-glycerol → Carboxylic acid + H+ + Glyceride  (cytosol)

6. Glycerol-ester acylhydrolase, EC 3.1.1.23, 3.1.1.79
   H2O + Glyceride → Carboxylic acid + H+ + Glycerol  (cytosol)

7. UDPglucose:1,2-diacylglycerol 3-D-glucosyltransferase, EC 2.4.1.157
   UDP-glucose + 1,2-Diacyl-sn-glycerol ⇌ UDP + Glcbeta1->3acyl2Gro  (cytosol)

8. Diglucosyl diacylglycerol synthase, EC 2.4.1.-
   UDP-glucose + Glcbeta1->3acyl2Gro ⇌ UDP + Diglucosyl-diacylglycerol  (cytosol)

Subsystem: Glycerolipid metabolism